Organism: Equus caballus

Receptors in cell-cell communication lists:
TNFRSF1A: listed by ConnectomeDB2025; inferred from the human pair; PMID 12887920, 17195449, 19084540, 33495441, 7852363
TNFRSF1B: listed by ConnectomeDB2025; inferred from the human pair; PMID 17195449, 19084540, 7664431

Ligand: TNF
Protein name: Tumor necrosis factor